Organism: Sphingomonas taxi. Proteins placed by automatic annotation (unreviewed entries).

Sub-pathway: glutathione from L-cysteine and L-glutamate
Step 2 of 2: glutathione synthase (EC 6.3.2.3). Genes: gshB (MC45_10215, A0A097EGI5)
  gamma-L-glutamyl-L-cysteine + glycine + ATP = glutathione + ADP + phosphate + H(+) [RHEA:13557]

Pathway: glutathione biosynthesis (sulfur metabolism) in Sphingomonas taxi.
